AGORA2 Vibrio parahaemolyticus PCV08 7: Lysine metabolism
Organism: Vibrio parahaemolyticus PCV08 7
18 reactions and 27 genes.

1. 3-aminobutyryl-CoA ammonia-lyase, EC 4.3.1.14
   L-3-Aminobutyryl-CoA + proton -> crotonoyl-CoA(4-) + Ammonium  (cytosol)
   Genes: WP_023584315.1

2. Lysine biosynthesis AAA pathway 2/AcetylCoA to Lysine
   N2-Acetyl-L-aminoadipyl-delta-phosphate + Nicotinamide adenine dinucleotide phosphate - reduced -> N2-Acetyl-L-aminoadipate semialdehyde + Nicotinamide adenine dinucleotide phosphate + hydrogenphosphate  (cytosol)
   Genes: VPPCV08_RS0114980 or WP_005460137.1 or WP_023585252.1 or VPPCV08_RS0114715

3. N2-(D-1-carboxylethyl)-L-lysine:NADP+ oxidoreductase (L-lysine-forming)
   Water + Lysopine + Nicotinamide adenine dinucleotide phosphate <-> proton + L-lysine + Nicotinamide adenine dinucleotide phosphate - reduced + Pyruvate  (cytosol)
   Genes: WP_023585353.1 or VPPCV08_RS0116310

4. Lysine 2,3-aminomutase (EC 5.4.3.2)
   L-lysine <-> (3S)-3,6-Diaminohexanoate  (cytosol)
   Genes: VPPCV08_RS0101335

5. lysine decarboxylase, EC 4.1.1.18
   proton + L-lysine -> 1,5-Diaminopentane + Carbon dioxide  (cytosol)
   Genes: WP_023584337.1 or VPPCV08_RS0122375

6. Lysine racemase
   L-lysine <-> D-lysine  (cytosol)
   Genes: (VPPCV08_RS0113475 or VPPCV08_RS0101340) or (VPPCV08_RS0114645 or VPPCV08_RS0116390)

7. D-2,6-Diaminohexanoic acid 5,6-aminomutase
   D-lysine <-> 2,5-Diaminohexanoate  (cytosol)
   Genes: WP_005488434.1

8. 4-hydroxy-tetrahydrodipicolinate synthase
   L-Aspartate 4-semialdehyde + Pyruvate <-> 4-hydroxy-tetrahydrodipicolinate + Water + proton  (cytosol)
   Genes: 1276919.3.4511.peg

9. 4-hydroxy-tetrahydrodipicolinate reductase
   4-hydroxy-tetrahydrodipicolinate + proton + Nicotinamide adenine dinucleotide - reduced <-> Water + Nicotinamide adenine dinucleotide + 2,3,4,5-Tetrahydrodipicolinate  (cytosol)
   Genes: 1276919.3.2387.peg

10. tetrahydrodipicolinate succinylase, EC 2.3.1.117
   Water + Succinyl-CoA + 2,3,4,5-Tetrahydrodipicolinate -> Coenzyme A + N-Succinyl-2-L-amino-6-oxoheptanedioate  (cytosol)
   Genes: 1276919.3.750.peg

11. succinyldiaminopimelate transaminase, EC 2.6.1.17
   2-Oxoglutarate + N-Succinyl-LL-2,6-diaminoheptanedioate <-> L-glutamate + N-Succinyl-2-L-amino-6-oxoheptanedioate  (cytosol)
   Genes: 1276919.3.3596_8.peg

12. N-acetyl-L,L-diaminopimelate deacetylase, EC 3.5.1.47
   Water + N6-Acetyl-LL-2,6-diaminoheptanedioate <-> LL-2,6-Diaminoheptanedioate + Acetate  (cytosol)
   Genes: 1276919.3.499_17.peg

13. diaminopimelate epimerase, EC 5.1.1.7
   LL-2,6-Diaminoheptanedioate <-> meso-2,6-Diaminoheptanedioate  (cytosol)
   Genes: VPPCV08_RS0102455 or WP_023583980.1

14. diaminopimelate decarboxylase, EC 4.1.1.20
   meso-2,6-Diaminoheptanedioate + proton -> Carbon dioxide + L-lysine  (cytosol)
   Genes: 1276919.3.1868_22.peg or 1276919.3.4416_22.peg

15. HMR 6975, EC 2.1.1.43
   S-Adenosyl-L-methionine + Peptidyl-L-lysine -> Protein N6-Methyl-L-Lysine + S-Adenosyl-L-homocysteine  (cytosol)
   Genes: VPPCV08_RS0115925

16. S-Adenosyl-L-Methionine:Cytochrome-C-L-Lysine N6-Methyltransferase, EC 2.1.1.43
   Protein N6-Methyl-L-Lysine + S-Adenosyl-L-methionine -> Protein N6,N6-dimethyl-L-lysine + S-Adenosyl-L-homocysteine  (cytosol)
   Genes: VPPCV08_RS0115925

17. succinyl-diaminopimelate desuccinylase, EC 3.5.1.18
   Water + N-Succinyl-LL-2,6-diaminoheptanedioate -> LL-2,6-Diaminoheptanedioate + Succinate  (cytosol)
   Genes: 1276919.3.4515.peg

18. rxn01421
   2-oxoadipate(2-) + Nicotinamide adenine dinucleotide + Ammonium <-> 2-aminomuconate(2-) + Water + proton + Nicotinamide adenine dinucleotide - reduced  (cytosol)
   Genes: WP_005467523.1